Nucleotide metabolism > deoxynucleotides > salvage pathway > multisubstrate deoxyribonucleoside kinase (TK2)
Musa acuminata, MapMan bin assignment (PLAZA 5.0)

Identifier: 6.3.2.2
Parent bin: Nucleotide metabolism > deoxynucleotides > salvage pathway

Genes assigned to this bin (2):
- Ma02_g02760
- Ma03_g23180
